# Protein modification > targeting peptide maturation > endomembrane system > SPC endoplasmic signal peptidase complex > catalytic component SEC11

Organism: Avicennia marina
Source: MapMan bin assignment (PLAZA 5.0)

Genes assigned to this bin (3):
- MSTRG.11129
- MSTRG.4250
- MSTRG.9791

Identifier: 18.11.1.1.1
Parent bin: Protein modification > targeting peptide maturation > endomembrane system > SPC endoplasmic signal peptidase complex
